Clusters of the STRING functional association network
Organism: Monodelphis domestica
Each line gives the genes, then the name.

SLC34A1, SLC9A3R1, RDX, CFTR, SLC26A3, MSN, PODXL, ENSMODP00000048395, EZR, SLC9A5, SLC9A3R2 -> Mixed, incl. Ezrin/radixin/moesin, C-terminal, and EBP50, C-terminal
RDX, MSN, PODXL, ENSMODP00000048395, EZR, SLC9A3R2 -> Ezrin/radixin/moesin, C-terminal, and CD44 antigen-like
SLC34A1, SLC9A3R1, CFTR, SLC26A3, SLC9A5 -> Intracellular pH elevation, and EBP50, C-terminal
RPS27A, UBA52, UBE2R2, CDC34, RNF169, UBE2O, UBE2N, F7FNA4_MONDO, UBA1, ZFAND4, F6YH86_MONDO, UBE2H, BIRC6, UBD, LOC100021198, SHPRH, F6Q6J4_MONDO, RNF168, TRIM23, UBE2K, UCHL1, UBA6, F6Z480_MONDO, UBE2G1, PARK2, TRAF7, ENSMODP00000043793, UBE2G2, ENSMODP00000044759, ENSMODP00000044993, LOC100619355, ENSMODP00000047294, UBE2J2, UBE2Z, ENSMODP00000049476, UBE2L6, RNF8, KDM6A, ENSMODP00000053027, PINK1, ENSMODP00000054175, MIB2, UBE2V1, ENSMODP00000056687, OTUB2, UBA7, ENSMODP00000059956 -> Mixed, incl. Ubiquitin conjugating enzyme activity, and Ubiquitin domain
SELL, MADCAM1, SNX17, H9H9L3_MONDO, SPN, CD34, SELP, SIGLEC1, SIGLEC15, CD163, ENSMODP00000054835, SELE -> Mixed, incl. Selectin superfamily, and Mesangial cell-matrix adhesion
SELL, MADCAM1, SNX17, CD34, SELP, SELE -> Selectin superfamily, and Mesangial cell-matrix adhesion
RPS27A, UBA52, UBE2R2, CDC34, RNF169, UBE2O, UBE2N, F7FNA4_MONDO, UBA1, ZFAND4, F6YH86_MONDO, UBE2H, BIRC6, UBD, LOC100021198, SHPRH, F6Q6J4_MONDO, RNF168, UBE2K, UCHL1, UBA6, F6Z480_MONDO, UBE2G1, PARK2, TRAF7, ENSMODP00000043793, UBE2G2, ENSMODP00000044759, ENSMODP00000044993, LOC100619355, ENSMODP00000047294, UBE2J2, UBE2Z, UBE2L6, RNF8, KDM6A, PINK1, ENSMODP00000054175, MIB2, UBE2V1, UBA7, ENSMODP00000059956 -> Mixed, incl. Synthesis of active ubiquitin: roles of E1 and E2 enzymes, and Ubiquitin conjugating enzyme activity
PVALB, TUBB3, IGHMBP2, GMIP, MPZ, CD68, MALL, CALB1, PXDNL, SYP, GFAP, PLP1, PLLP, PXDN, CNP, F7FVH6_MONDO, S100G, GAP43, ALB, OPALIN, F7FSR3_MONDO, MAG, RBFOX3, MBP, MYRIP, MAP2, ARHGEF10, ENSMODP00000053169, LOC103095430, ERMN -> Mixed, incl. Myelin sheath, and Peroxidasin, peroxidase domain
RPS27A, UBA52, UBE2R2, CDC34, UBE2O, F7FNA4_MONDO, UBA1, ZFAND4, F6YH86_MONDO, UBE2H, BIRC6, UBD, LOC100021198, F6Q6J4_MONDO, UBE2K, UCHL1, UBA6, UBE2G1, PARK2, TRAF7, ENSMODP00000043793, UBE2G2, ENSMODP00000044759, LOC100619355, ENSMODP00000047294, UBE2J2, UBE2Z, UBE2L6, KDM6A, PINK1, ENSMODP00000054175, MIB2, UBE2V1, UBA7 -> Synthesis of active ubiquitin: roles of E1 and E2 enzymes, and Ubiquitin conjugating enzyme activity
PVALB, TUBB3, CD68, MALL, CALB1, PXDNL, SYP, GFAP, PLP1, PLLP, PXDN, CNP, F7FVH6_MONDO, S100G, GAP43, ALB, OPALIN, F7FSR3_MONDO, MAG, RBFOX3, MBP, MYRIP, MAP2, ENSMODP00000053169, ERMN -> Mixed, incl. Myelin sheath, and Peroxidasin, peroxidase domain
PVALB, TUBB3, CD68, CALB1, PXDNL, SYP, GFAP, PXDN, F7FVH6_MONDO, S100G, GAP43, ALB, RBFOX3, MAP2, ENSMODP00000053169 -> Mixed, incl. Peroxidasin, peroxidase domain, and Vitamin D binding
PVALB, TUBB3, CALB1, F7FVH6_MONDO, S100G, RBFOX3, ENSMODP00000053169 -> Mixed, incl. Vitamin D binding, and Inhibitory chemical synaptic transmission
RPS27A, UBA52, UBE2R2, CDC34, UBE2O, F7FNA4_MONDO, UBA1, ZFAND4, F6YH86_MONDO, UBE2H, BIRC6, UBD, F6Q6J4_MONDO, UBE2K, UBA6, UBE2G1, TRAF7, ENSMODP00000043793, UBE2G2, ENSMODP00000044759, ENSMODP00000047294, UBE2J2, UBE2Z, UBE2L6, KDM6A, ENSMODP00000054175, MIB2, UBE2V1, UBA7 -> Synthesis of active ubiquitin: roles of E1 and E2 enzymes, and Ubiquitin conjugating enzyme activity
CD68, PXDNL, GFAP, PXDN, ALB -> Peroxidasin, peroxidase domain, and Serum albumin, conserved site
PLP1, CNP, OPALIN, MAG, MBP, MYRIP, ERMN -> Mixed, incl. Internode region of axon, and Rab effector MyRIP/Melanophilin
RPS27A, UBA52, UBE2R2, CDC34, UBE2O, UBA1, UBE2H, UBD, UBE2K, UBA6, UBE2G1, UBE2G2, ENSMODP00000047294, UBE2J2, UBE2L6, UBE2V1, UBA7 -> Synthesis of active ubiquitin: roles of E1 and E2 enzymes, and Ubiquitin-activating enzyme E1
F6SIG3_MONDO, STRIP1, PPP4R3B, PPP4R4, TRAF3IP3, PPP2R2C, PPP4R2, SIKE1, IGBP1, F6UX75_MONDO, PPME1, STK24, PPP2R5E, PPP2R2B, ABHD14A, MOB4, F6THF7_MONDO, PPP2R3C, PPP2R5C, F6Y9C6_MONDO, PPP2CA, PPP2R1B, STRIP2, STK26, STRN, PPP4C, LCMT1, F7E839_MONDO, FGFR1OP2, PPP2R2A, STRN3, PPP2R3A, PPP2CB, POLDIP2, PPP2R2D, MADD, PPP2R1A, FNBP4, PDCD10, PPP4R1, ENSMODP00000041408, SGO1, ENSMODP00000044322, STRN4, PTPA, PPP4R3A, ENSMODP00000047377, PPEF1, CTTNBP2NL, PPP2R5D, SLMAP, BPHL, PPP2R5A, PPP2R3B, PPP6C -> Mixed, incl. Magnesium-dependent protein serine/threonine phosphatase complex, and SIKE family
F6SIG3_MONDO, PPP4R3B, PPP4R4, PPP2R2C, PPP4R2, IGBP1, PPME1, PPP2R5E, PPP2R2B, ABHD14A, PPP2R3C, PPP2R5C, PPP2CA, PPP2R1B, PPP4C, LCMT1, F7E839_MONDO, PPP2R2A, PPP2R3A, PPP2CB, PPP2R2D, PPP2R1A, PPP4R1, SGO1, ENSMODP00000044322, PTPA, PPP4R3A, ENSMODP00000047377, PPP2R5D, BPHL, PPP2R5A, PPP2R3B, PPP6C -> Magnesium-dependent protein serine/threonine phosphatase complex, and Serine esterase
F6SIG3_MONDO, PPP4R3B, PPP2R2C, PPP4R2, IGBP1, PPME1, PPP2R5E, PPP2R2B, PPP2R5C, PPP2CA, PPP2R1B, PPP4C, LCMT1, PPP2R2A, PPP2R3A, PPP2CB, PPP2R2D, PPP2R1A, PPP4R1, SGO1, ENSMODP00000044322, PTPA, PPP4R3A, ENSMODP00000047377, PPP2R5D, PPP2R5A, PPP2R3B, PPP6C -> Magnesium-dependent protein serine/threonine phosphatase complex
PPP2R2C, PPP2R5E, PPP2R2B, PPP2R5C, PPP2CA, PPP2R1B, PPP2R2A, PPP2R3A, PPP2CB, PPP2R2D, PPP2R1A, PPP4R1, SGO1, ENSMODP00000044322, PPP2R5D, PPP2R5A, PPP2R3B -> Protein phosphatase type 2A complex
RPS27A, UBA52, UBA1, UBD, UBE2K, UBA6, ENSMODP00000047294, UBE2L6, UBE2V1, UBA7 -> Ubiquitin-activating enzyme E1, and IRAK1 recruits IKK complex
PPP2R5E, PPP2R2B, PPP2R5C, PPP2CA, PPP2R1B, PPP2R2A, PPP2CB, PPP2R2D, PPP2R1A, SGO1, PPP2R5D, PPP2R5A -> Protein phosphatase type 2A complex
PPP2R2B, PPP2CA, PPP2R1B, PPP2R2A, PPP2CB, PPP2R2D, PPP2R1A -> Protein phosphatase 2A regulatory subunit PR55, and Serine/Threonine protein phosphatase PP2A-like
RPS27A, UBA52, UBE2L6, UBE2V1, UBA7 -> IRAK1 recruits IKK complex, and ISG15-protein conjugation
PPP4R3B, PPP4R2, PPP4C, PTPA, PPP4R3A -> Protein phosphatase 4 complex
STRIP1, TRAF3IP3, STK24, MOB4, STRIP2, STK26, STRN, FGFR1OP2, STRN3, PDCD10, ENSMODP00000041408, STRN4, CTTNBP2NL, SLMAP -> Mixed, incl. FAR/SIN/STRIPAK complex, and Far11/STRP
STRIP1, STK24, STRIP2, STRN, STRN3, STRN4, CTTNBP2NL, SLMAP -> Striatin family, and Far11/STRP
ZCCHC14, ZNF518A, RELCH, ZCCHC2, NKAPD1, ENSMODP00000048785 -> Mixed, incl. Zinc finger CCHC domain-containing protein 14, and NF-kappa-B-activating protein
WDR64, ATXN10, ATN1, RERE, TGM6, NR2E1 -> Mixed, incl. Atrophin-like, and Ataxin-10 domain
ARPP19, F6Z6L9_MONDO, CETN2, DUSP23, TBC1D2B, STK38, STK38L, ENSA, FRYL, F7AEU9_MONDO, F7EM52_MONDO, ENSMODP00000043650, ENSMODP00000044856, MASTL, FRY, LRSAM1, ENSMODP00000051585, ENSMODP00000056415, ENSMODP00000057488, ENSMODP00000059579 -> Mixed, incl. MASTL Facilitates Mitotic Progression, and RHOBTB1 GTPase cycle
STK38, STK38L, FRYL, F7AEU9_MONDO, ENSMODP00000043650, FRY, LRSAM1, ENSMODP00000051585, ENSMODP00000056415, ENSMODP00000057488 -> Protein furry/Tao3/Mor2, and RHOBTB1 GTPase cycle
STK38, FRYL, FRY, LRSAM1, ENSMODP00000056415 -> Protein furry/Tao3/Mor2, and Ubiquitin-dependent endocytosis
ARPP19, F6Z6L9_MONDO, CETN2, ENSA, F7EM52_MONDO, MASTL -> MASTL Facilitates Mitotic Progression, and Domain of unknown function (DUF1908)
TPGS2, F6RU85_MONDO, PPP1R15B, KIAA1841, DNASE1L3, LRRC9, LRRC49, LRRC43, PPP1R7, F7EG31_MONDO, VGLL3, PPP1R2, F6ZBG1_MONDO, NICN1, F6RRG4_MONDO, LOC100010970, TTLL1, ENSMODP00000043246, ENSMODP00000043840 -> Mixed, incl. Protein serine/threonine phosphatase inhibitor activity, and Protein phosphatase inhibitor 2 (IPP-2)
F6RU85_MONDO, LRRC9, PPP1R7, F7EG31_MONDO, VGLL3, PPP1R2, F6ZBG1_MONDO, F6RRG4_MONDO, ENSMODP00000043246, ENSMODP00000043840 -> Mixed, incl. Protein phosphatase inhibitor 2 (IPP-2), and Protein phosphatase inhibitor
PPP1R7, F7EG31_MONDO, F6ZBG1_MONDO, F6RRG4_MONDO, ENSMODP00000043246 -> Protein phosphatase inhibitor  , and Protein phosphatase inhibitor 2 (IPP-2)
TPGS2, LRRC49, NICN1, LOC100010970, TTLL1 -> Tubulin polyglutamylase complex subunit 2, and Regulation of blastocyst development
UBE2O, UBE2H, UBE2G1, UBE2G2, UBE2J2 -> Ubiquitin conjugating enzyme activity
MYOZ1, MYH9, F7CIF4_MONDO, MYH4, MYLPF, LMOD3, NEB, MYL5, LOC100017854, ACTN2, ACTN3, MYH10, MYZAP, ACTC1, CSRP3, NRAP, ACTG2, MYL2, MYLK3, MYL3, TPM4, MYL7, TNNT1, MYLK, PDDC1, MYO18B, F6U8Y5_MONDO, TMOD1, ACTA2, SPEGNB, TPM2, MYH1, MYH3, MYL9, MYL12B, MYOZ2, TNNI1, ENSMODP00000044115, MYL1, ENSMODP00000045476, MYH2, MYBPC1, MYLK4, DNAAF3, SMIM20, MYH13, MYH8, MYH11, TNNC1, MYO18A, TNNC2, MYL4, TNNT2, MYL12A, ENSMODP00000056667, MYPN, MYH6, TPM1 -> Mixed, incl. Striated Muscle Contraction, and Myosin II complex
MYH9, F7CIF4_MONDO, MYH4, MYLPF, MYL5, LOC100017854, MYH10, MYZAP, ACTC1, ACTG2, MYL2, MYLK3, MYL3, TPM4, MYL7, TNNT1, MYLK, PDDC1, MYO18B, F6U8Y5_MONDO, ACTA2, TPM2, MYH1, MYH3, MYL9, MYL12B, TNNI1, ENSMODP00000044115, MYL1, MYH2, MYLK4, DNAAF3, SMIM20, MYH13, MYH8, MYH11, TNNC1, MYO18A, TNNC2, MYL4, TNNT2, MYL12A, MYH6, TPM1 -> Mixed, incl. Myosin II complex, and Troponin complex
